One subsystem of EMBL GEMs Thermotoga neapolitana DSM 4359, a genome-scale metabolic model of Thermotoga neapolitana DSM 4359: 5 reactions and 5 genes.
The model file names no subsystems; reactions are grouped by the subsystem or pathway that their identifiers have in BiGG, VMH, KEGG or MetaCyc, so a group may be only a fragment of its pathway.

1. Glucan hydrolysis by beta-1,4- and beta-1,3 glucosidase
   3 H2O + Beta-1,3/1,4-glucan (Barley, n=4, Glc beta1->3,4 Glc) => 4 D-Glucose  (cytosol)
   Genes: WP_015919111.1 or WP_015919597.1 or WP_038066943.1 or WP_038066961.1

2. Glucan hydrolysis by beta-1,4- and beta-1,3 glucosidase
   5 H2O + Beta-1,3/1,4-glucan (Barley, n=6, Glc beta1->3,4 Glc) => 6 D-Glucose  (cytosol)
   Genes: WP_015919111.1 or WP_015919597.1 or WP_038066943.1 or WP_038066961.1

3. Glucan hydrolysis by beta-1,4- and beta-1,3 glucosidase
   249 H2O + Beta-1,3/1,4-glucan (Barley, n=1500, Glc beta1->3,4 Glc) => 250 Beta-1,3/1,4-glucan (Barley, n=6, Glc beta1->3,4 Glc)  (extracellular space)
   Genes: WP_015919598.1

4. Glucan hydrolysis by beta-1,4- and beta-1,3 glucosidase
   309 H2O + Beta-1,3/1,4-glucan (Barley, n=1500, Glc beta1->3,4 Glc) => 180 Beta-1,3/1,4-glucan (Barley, n=4, Glc beta1->3,4 Glc) + 130 Beta-1,3/1,4-glucan (Barley, n=6, Glc beta1->3,4 Glc)  (extracellular space)
   Genes: WP_015919598.1

5. Glucan hydrolysis by beta-1,4- and beta-1,3 glucosidase
   374 H2O + Beta-1,3/1,4-glucan (Barley, n=1500, Glc beta1->3,4 Glc) => 375 Beta-1,3/1,4-glucan (Barley, n=4, Glc beta1->3,4 Glc)  (extracellular space)
   Genes: WP_015919598.1

Subsystem: Glucan Metabolism